# Vesicle trafficking > endocytic trafficking > Retromer-mediated protein recycling > BLOC-1 regulatory complex > component BLOS2

Organism: Zostera marina
Source: MapMan bin assignment (PLAZA 5.0)

Genes assigned to this bin (1):
- Zosma01g11770

Identifier: 22.4.2.4.2
Parent bin: Vesicle trafficking > endocytic trafficking > Retromer-mediated protein recycling > BLOC-1 regulatory complex
